Organism: Aegilops tauschii
Source: MapMan bin assignment (PLAZA 5.0)

Genes assigned to this bin (1):
- AET2Gv20403500

MapMan bin: Coenzyme metabolism > tetrahydrofolate metabolism > tetrahydrofolate (THF) interconversions > 5-formyl-THF cycloligase
Identifier: 7.5.7.5
Parent bin: Coenzyme metabolism > tetrahydrofolate metabolism > tetrahydrofolate (THF) interconversions
